L-aspartate degradation I

Organism: Ananas comosus
Source: PineappleCyc enzyme list, placed on PMN pathways by enzyme name (computationally predicted pathway/genome database)

Steps:
1. L-aspartate + 2-oxoglutarate <=> oxaloacetate + L-glutamate (EC 2.6.1.1; ASPAMINOTRANS-RXN)
   enzyme: aspartate transaminase, encoded by Aco010886, Aco011216, Aco006741, Aco004314, Aco017712, Aco011551

Genes (6): Aco010886, Aco011216, Aco006741, Aco004314, Aco017712, Aco011551

Identifier: ASPARTATE-DEG1-PWY
Pathway class: L-aspartate Degradation
Evidence in the reference record: computational

Summary (from the reference record of this pathway):
In prokaryotes and eukaryotes the four-carbon amino acid aspartate is converted to the corresponding keto acid oxaloacetate by transamination using α-ketoglutarate as acceptor of the amino group. This reversible reaction also biosynthesizes aspartate (see pathway L-aspartate biosynthesis). Oxaloacetate is a tricarboxylic acid (TCA) cycle intermediate, as shown in the pathway link. Oxaloacetate can also be converted by phosphoenolpyruvate carboxykinase to phosphoenolpyruvate for use in gluconeogenesis (see pathway gluconeogenesis I). Aspartate is therefore a link between amino acid and carbohydrate metabolism. In addition, aspartate is a precursor for the biosynthesis of many other compounds including lysine, threonine, methionine and NAD+ (see aspartate superpathway and L-aspartate biosynthesis).

There are also several other routes for aspartate degradation. In mammals and most land vertebrates, aspartate can be degraded by entering the urea cycle at the point of citrulline, and is ultimately converted to fumarate (see pathway urea cycle). In another eukaryotic route, aspartate is degraded to malate as part of the reversible malate-aspartate shuttle found in liver, heart and kidney. This is one of several shuttle mechanisms used to transfer electrons from cytosolic NADH produced by glycolysis into the mitochondrion, because NADH itself cannot cross the inner mitochondrial membrane (see pathway L-aspartate degradation II). In prokaryotes, aspartate can be degraded to fumarate by aspartate ammonia-lyase (see pathway L-glutamate degradation II). [Voet04] [Gottschalk86] [Salway04a]
